# Phenylalanine metabolism - Methylophaga pinxianii
KEGG pathway mpin00360
Organism: Methylophaga pinxianii (Prokaryotes > Bacteria > other Gammaproteobacteria > Methylophaga)
Derived from the reference map by orthology, which does not show that the pathway is active here.
Class: Metabolism > Amino acid metabolism

## Reactions
* Phenylpyruvate <=> L-Phenylalanine. L-Phenylalanine + 2-Oxoglutarate <=> Phenylpyruvate + L-Glutamate (R00694, EC 2.6.1.1, 2.6.1.9). Catalysed by aspartate aminotransferase: LGT42_011160; histidinol-phosphate aminotransferase: hisC (LGT42_003515), hisC (LGT42_011835).
* Phenylpyruvate <=> 2-Hydroxy-3-phenylpropenoate (R01378, EC 5.3.2.1). Catalysed by phenylpyruvate tautomerase: LGT42_007145.
* D-Phenylalanine <=> Phenylpyruvate. D-Phenylalanine + 2-Oxoglutarate <=> Phenylpyruvate + D-Glutamate (R01582, EC 2.6.1.21). Catalysed by D-alanine transaminase: dat (LGT42_005790).
